A KEGG organism pathway
Organism: Azospirillum ramasamyi (Prokaryotes > Bacteria > Alphaproteobacteria > Azospirillum)
The steps and any description are KEGG's general ones. This genome's genes are matched to them by orthology.

[Reaction sequence 1]
1. 5-Phospho-alpha-D-ribose 1-diphosphate <=> 1-(5-Phospho-D-ribosyl)-ATP. 1-(5-Phospho-D-ribosyl)-ATP + Diphosphate <=> ATP + 5-Phospho-alpha-D-ribose 1-diphosphate (R01071, EC 2.4.2.17). Catalysed by ATP phosphoribosyltransferase: DM194_23115; ATP phosphoribosyltransferase regulatory subunit: DM194_17280.
2. 1-(5-Phospho-D-ribosyl)-ATP => Phosphoribosyl-AMP. 1-(5-Phospho-D-ribosyl)-ATP + H2O <=> Phosphoribosyl-AMP + Diphosphate (R04035, EC 3.6.1.31). Catalysed by phosphoribosyl-ATP pyrophosphohydrolase: hisE (DM194_08120), DM194_11810.
3. Phosphoribosyl-AMP => 5-(5-Phospho-D-ribosylaminoformimino)-1-(5-phosphoribosyl)-imidazole-4-carboxamide. Phosphoribosyl-AMP + H2O <=> 5-(5-Phospho-D-ribosylaminoformimino)-1-(5-phosphoribosyl)-imidazole-4-carboxamide (R04037, EC 3.5.4.19). Catalysed by phosphoribosyl-AMP cyclohydrolase: DM194_06180.
4. 5-(5-Phospho-D-ribosylaminoformimino)-1-(5-phosphoribosyl)-imidazole-4-carboxamide <=> N-(5'-Phospho-D-1'-ribulosylformimino)-5-amino-1-(5''-phospho-D-ribosyl)-4-imidazolecarboxamide (R04640, EC 5.3.1.16). Catalysed by phosphoribosylformimino-5-aminoimidazole carboxamide ribotide isomerase: DM194_22130, hisA (DM194_11800).
5. N-(5'-Phospho-D-1'-ribulosylformimino)-5-amino-1-(5''-phospho-D-ribosyl)-4-imidazolecarboxamide => D-erythro-1-(Imidazol-4-yl)glycerol 3-phosphate. N-(5'-Phospho-D-1'-ribulosylformimino)-5-amino-1-(5''-phospho-D-ribosyl)-4-imidazolecarboxamide + L-Glutamine <=> D-erythro-1-(Imidazol-4-yl)glycerol 3-phosphate + 1-(5'-Phosphoribosyl)-5-amino-4-imidazolecarboxamide + L-Glutamate (R04558, EC 4.3.2.10). Catalysed by imidazole glycerol-phosphate synthase subunit HisF: DM194_11805; imidazole glycerol-phosphate synthase subunit HisH: DM194_11790.
6. D-erythro-1-(Imidazol-4-yl)glycerol 3-phosphate => 3-(Imidazol-4-yl)-2-oxopropyl phosphate. D-erythro-1-(Imidazol-4-yl)glycerol 3-phosphate <=> 3-(Imidazol-4-yl)-2-oxopropyl phosphate + H2O (R03457, EC 4.2.1.19). Catalysed by imidazoleglycerol-phosphate dehydratase: DM194_11785.
7. 3-(Imidazol-4-yl)-2-oxopropyl phosphate <=> L-Histidinol phosphate. L-Histidinol phosphate + 2-Oxoglutarate <=> 3-(Imidazol-4-yl)-2-oxopropyl phosphate + L-Glutamate (R03243, EC 2.6.1.9). Catalysed by histidinol-phosphate aminotransferase: DM194_06150, DM194_16250.
8. L-Histidinol phosphate => L-Histidinol. L-Histidinol phosphate + H2O <=> L-Histidinol + Orthophosphate (R03013, EC 3.1.3.15). Catalysed by histidinol-phosphatase: hisN (DM194_00730).
9. L-Histidinol => L-Histidinal. L-Histidinol + NAD+ <=> L-Histidinal + NADH + H+ (R03012, EC 1.1.1.23). Catalysed by histidinol dehydrogenase: hisD (DM194_23120).
10. L-Histidinal => L-Histidine. L-Histidinal + H2O + NAD+ <=> L-Histidine + NADH + H+ (R01163, EC 1.1.1.23). Catalysed by histidinol dehydrogenase: hisD.

[Reaction sequence 2]
1. L-Histidine => Urocanate. L-Histidine <=> Urocanate + Ammonia (R01168, EC 4.3.1.3). Catalysed by histidine ammonia-lyase: hutH (DM194_18090).
2. Urocanate => 4-Imidazolone-5-propanoate. 4-Imidazolone-5-propanoate <=> Urocanate + H2O (R02914, EC 4.2.1.49). Catalysed by urocanate hydratase: DM194_18110.
3. 4-Imidazolone-5-propanoate => N-Formimino-L-glutamate. 4-Imidazolone-5-propanoate + H2O <=> N-Formimino-L-glutamate (R02288, EC 3.5.2.7). Catalysed by imidazolonepropionase: DM194_18100.
4. N-Formimino-L-glutamate => N-Formyl-L-glutamate. N-Formimino-L-glutamate + H2O <=> N-Formyl-L-glutamate + Ammonia (R02286, EC 3.5.3.13). Catalysed by formimidoylglutamate deiminase: DM194_21045, DM194_18095.
5. N-Formyl-L-glutamate => L-Glutamate. N-Formyl-L-glutamate + H2O <=> Formate + L-Glutamate (R00525, EC 3.5.1.68). Catalysed by N-formylglutamate deformylase: hutG (DM194_18085), hutG (DM194_05285).

This pathway is Histidine metabolism - Azospirillum ramasamyi.
KEGG pathway azm00340
Class: Metabolism > Amino acid metabolism

[Modules complete in this genome]
Histidine biosynthesis, PRPP => histidine (M00026)
Histidine degradation, histidine => N-formiminoglutamate => glutamate (M00045)
